EMBL GEMs Roseomonas stagni DSM 19981: Membrane Metabolism
Organism: Roseomonas stagni DSM 19981
10 reactions and 4 genes.
The model file names no subsystems; reactions are grouped by the subsystem or pathway that their identifiers have in BiGG, VMH, KEGG or MetaCyc, so a group may be only a fragment of its pathway.

reaction | equation | compartment | EC | gene rule | PMID
FASm220 | 3 H+ + (S)-Methylmalonyl-CoA + 2 NADPH + Arachidic acid → CO2 + CoA + H2O + 2 NADP+ + Methyl behenic acid | cytosol | - | WP_092956019.1 | -
FASm240 | 3 H+ + (S)-Methylmalonyl-CoA + 2 NADPH + Methyl behenic acid → CO2 + CoA + H2O + 2 NADP+ + Dimethyl lignoceric acid | cytosol | - | WP_092956019.1 | -
FASm260 | 3 H+ + (S)-Methylmalonyl-CoA + 2 NADPH + Dimethyl lignoceric acid → CO2 + CoA + H2O + 2 NADP+ + Tri-methyl hexacosanoate | cytosol | - | WP_092956019.1 | -
FASm280 | 3 H+ + (S)-Methylmalonyl-CoA + 2 NADPH + Tri-methyl hexacosanoate → CO2 + CoA + H2O + 2 NADP+ + Tetra-methyl octacosanoate | cytosol | - | WP_092956019.1 | -
PDIMAS | 2 H+ + 2 Tetra-methyl octacosanoate + Phthiocerol A → 2 H2O + Phthiocerol dimycocerosate A (Mtb) | cytosol | - | - | -
GGLUCT2 | 5 L Glutamyl L alanine → L-Alanine + 5-Oxoproline | cytosol | - | - | -
PREPTHS | 14 H+ + 2 Malonyl-CoA + 2 (S)-Methylmalonyl-CoA + 10 NADPH + Eicosanoyl-ACP (n-C20:0) → 2 CO2 + 4 CoA + 5 H2O + 10 NADP+ + Phthiocerol precursor bound ACP | cytosol | - | WP_092956019.1 and WP_092958711.1 and WP_092958715.1 | -
PREPHACPH | H2O + Phthiocerol precursor bound ACP → Acyl carrier protein + H+ + Phthiocerol precursor | cytosol | - | WP_092958699.1 | -
PHTHDLS | H+ + Phthiocerol precursor → CO2 + Phthiodolone | cytosol | - | - | -
PHTHS | S-Adenosyl-L-methionine + NADPH + Phthiodolone → S-Adenosyl-L-homocysteine + NADP+ + Phthiocerol A | cytosol | - | - | -